Pathway: Ribosome - Halioxenophilus aromaticivorans
KEGG pathway haro03010
Organism: Halioxenophilus aromaticivorans (Prokaryotes > Bacteria > other Gammaproteobacteria > Halioxenophilus)
Genes are placed on KEGG's reference pathway by orthology. The organism may not use every step.
Only part of this genome's gene assignments is listed here.
Class: Genetic Information Processing > Translation

[Genes]
* R50071_r00090: 16S ribosomal RNA [K01977]
* rplA (R50071_07900): large subunit ribosomal protein L1 [K02863]
* rplJ (R50071_07910): large subunit ribosomal protein L10 [K02864]
* rplK (R50071_07890): large subunit ribosomal protein L11 [K02867]
* rplN (R50071_41450): large subunit ribosomal protein L14 [K02874]
* rplO (R50071_41360): large subunit ribosomal protein L15 [K02876]
* rplP (R50071_41480): large subunit ribosomal protein L16 [K02878]
* rplQ (R50071_41300): large subunit ribosomal protein L17 [K02879]
* rplR (R50071_41390): large subunit ribosomal protein L18 [K02881]
* rplT (R50071_20030): large subunit ribosomal protein L20 [K02887]
* rplU (R50071_40970): large subunit ribosomal protein L21 [K02888]
* rplV (R50071_41500): large subunit ribosomal protein L22 [K02890]
* rplW (R50071_41530): large subunit ribosomal protein L23 [K02892]
* rplX (R50071_41440): large subunit ribosomal protein L24 [K02895]
* R50071_36310: 50S ribosomal protein L25/general stress protein Ctc [K02897]
* rpmA (R50071_40960): large subunit ribosomal protein L27 [K02899]
* rpmB (R50071_01600): large subunit ribosomal protein L28 [K02902]
* rpmC (R50071_41470): large subunit ribosomal protein L29 [K02904]
* rplC (R50071_41550): large subunit ribosomal protein L3 [K02906]
* rpmD (R50071_41370): large subunit ribosomal protein L30 [K02907]
* rpmE (R50071_03880): large subunit ribosomal protein L31 [K02909]
* rpmF (R50071_23570): large subunit ribosomal protein L32 [K02911]
* rpmG (R50071_01610): large subunit ribosomal protein L33 [K02913]
* rpmH (R50071_50510): large subunit ribosomal protein L34 [K02914]
* rpmI (R50071_20020): large subunit ribosomal protein L35 [K02916]
* rplE (R50071_41430): large subunit ribosomal protein L5 [K02931]
* rplL (R50071_07920): large subunit ribosomal protein L7/L12 [K02935]
* rplI (R50071_10560): large subunit ribosomal protein L9 [K02939]
* rpsA (R50071_19770): small subunit ribosomal protein S1 [K02945]
* rpsK (R50071_41330): small subunit ribosomal protein S11 [K02948]
* rpsL (R50071_07980): small subunit ribosomal protein S12 [K02950]
* rpsM (R50071_41340): small subunit ribosomal protein S13 [K02952]
* rpsN (R50071_41420): small subunit ribosomal protein S14 [K02954]
* rpsO (R50071_17030): small subunit ribosomal protein S15 [K02956]
* rpsP (R50071_17450): small subunit ribosomal protein S16 [K02959]
* rpsQ (R50071_41460): small subunit ribosomal protein S17 [K02961]
* rpsR (R50071_10540): small subunit ribosomal protein S18 [K02963]
* rpsS (R50071_41510): small subunit ribosomal protein S19 [K02965]
* rpsB (R50071_13780): small subunit ribosomal protein S2 [K02967]
* rpsU (R50071_09030): small subunit ribosomal protein S21 [K02970]
* rpsC (R50071_41490): small subunit ribosomal protein S3 [K02982]
* rpsD (R50071_41320): small subunit ribosomal protein S4 [K02986]
* rpsE (R50071_41380): small subunit ribosomal protein S5 [K02988]
* rpsF (R50071_10530): small subunit ribosomal protein S6 [K02990]
* rpsG (R50071_07990): small subunit ribosomal protein S7 [K02992]
* rpsH (R50071_41410): small subunit ribosomal protein S8 [K02994]
* rpsI (R50071_35600): small subunit ribosomal protein S9 [K02996]
